Organism: Coleofasciculus chthonoplastes PCC 7420. Proteins placed by automatic annotation (unreviewed entries).

Sub-pathway: pyridoxal 5'-phosphate from pyridoxine 5'-phosphate
Step 1 of 1: pyridoxal 5'-phosphate synthase (EC 1.4.3.5). Genes: pdxH (MC7420_2287, B4VSG2)
  pyridoxine 5'-phosphate + O2 = pyridoxal 5'-phosphate + H2O2 [RHEA:15149]
  pyridoxamine 5'-phosphate + O2 + H2O = pyridoxal 5'-phosphate + H2O2 + NH4(+) [RHEA:15817]

Pathway: pyridoxal 5'-phosphate salvage (cofactor metabolism) in Coleofasciculus chthonoplastes PCC 7420.
